ecModel_batch (Yeast-Species-GEMs, ec_Saccharomyces_cerevisiae_GEM): Reactions with no subsystem (part 5 of 22)
Organism: Saccharomyces cerevisiae S288C
4621 reactions and 1203 genes.

870. cardiolipin (1-16:0, 2-16:1, 3-16:0, 4-16:1) [mitochondrial membrane] SLIME rxn
   cardiolipin (1-16:0, 2-16:1, 3-16:0, 4-16:1) [mitochondrial membrane] => 1.35185 cardiolipin backbone [mitochondrial membrane] + 0.512858 C16:0 chain [cytoplasm] + 0.508826 C16:1 chain [cytoplasm]
   Note: NOTES: pseudo-reaction part of the SLIMEr formalism (PR #112); units in mg/gDWh

871. cardiolipin transport
   cardiolipin backbone [mitochondrial membrane] => cardiolipin backbone [cytoplasm]
   Note: NOTES: pseudo-reaction part of the SLIMEr formalism (PR #112); units in mg/gDWh

872. cardiolipin (1-16:0, 2-16:1, 3-16:1, 4-16:1) [mitochondrial membrane] SLIME rxn
   cardiolipin (1-16:0, 2-16:1, 3-16:1, 4-16:1) [mitochondrial membrane] => 1.34782 cardiolipin backbone [mitochondrial membrane] + 0.256429 C16:0 chain [cytoplasm] + 0.763239 C16:1 chain [cytoplasm]
   Note: NOTES: pseudo-reaction part of the SLIMEr formalism (PR #112); units in mg/gDWh

873. cardiolipin (1-16:0, 2-16:1, 3-18:0, 4-16:1) [mitochondrial membrane] SLIME rxn
   cardiolipin (1-16:0, 2-16:1, 3-18:0, 4-16:1) [mitochondrial membrane] => 1.37991 cardiolipin backbone [mitochondrial membrane] + 0.256429 C16:0 chain [cytoplasm] + 0.508826 C16:1 chain [cytoplasm] + 0.284483 C18:0 chain [cytoplasm]
   Note: NOTES: pseudo-reaction part of the SLIMEr formalism (PR #112); units in mg/gDWh

874. cardiolipin (1-16:0, 2-16:1, 3-18:1, 4-16:1) [mitochondrial membrane] SLIME rxn
   cardiolipin (1-16:0, 2-16:1, 3-18:1, 4-16:1) [mitochondrial membrane] => 1.37587 cardiolipin backbone [mitochondrial membrane] + 0.256429 C16:0 chain [cytoplasm] + 0.508826 C16:1 chain [cytoplasm] + 0.282467 C18:1 chain [cytoplasm]
   Note: NOTES: pseudo-reaction part of the SLIMEr formalism (PR #112); units in mg/gDWh

875. cardiolipin (1-16:0, 2-16:1, 3-16:0, 4-18:1) [mitochondrial membrane] SLIME rxn
   cardiolipin (1-16:0, 2-16:1, 3-16:0, 4-18:1) [mitochondrial membrane] => 1.37991 cardiolipin backbone [mitochondrial membrane] + 0.512858 C16:0 chain [cytoplasm] + 0.254413 C16:1 chain [cytoplasm] + 0.282467 C18:1 chain [cytoplasm]
   Note: NOTES: pseudo-reaction part of the SLIMEr formalism (PR #112); units in mg/gDWh

876. cardiolipin (1-16:0, 2-16:1, 3-16:1, 4-18:1) [mitochondrial membrane] SLIME rxn
   cardiolipin (1-16:0, 2-16:1, 3-16:1, 4-18:1) [mitochondrial membrane] => 1.37587 cardiolipin backbone [mitochondrial membrane] + 0.256429 C16:0 chain [cytoplasm] + 0.508826 C16:1 chain [cytoplasm] + 0.282467 C18:1 chain [cytoplasm]
   Note: NOTES: pseudo-reaction part of the SLIMEr formalism (PR #112); units in mg/gDWh

877. cardiolipin (1-16:1, 2-16:1, 3-16:0, 4-16:1) [mitochondrial membrane] SLIME rxn
   cardiolipin (1-16:1, 2-16:1, 3-16:0, 4-16:1) [mitochondrial membrane] => 1.34984 cardiolipin backbone [mitochondrial membrane] + 0.256429 C16:0 chain [cytoplasm] + 0.763239 C16:1 chain [cytoplasm]
   Note: NOTES: pseudo-reaction part of the SLIMEr formalism (PR #112); units in mg/gDWh

878. cardiolipin (1-16:1, 2-16:1, 3-16:1, 4-16:1) [mitochondrial membrane] SLIME rxn
   cardiolipin (1-16:1, 2-16:1, 3-16:1, 4-16:1) [mitochondrial membrane] => 1.3458 cardiolipin backbone [mitochondrial membrane] + 1.01765 C16:1 chain [cytoplasm]
   Note: NOTES: pseudo-reaction part of the SLIMEr formalism (PR #112); units in mg/gDWh

879. cardiolipin (1-16:1, 2-16:1, 3-18:0, 4-16:1) [mitochondrial membrane] SLIME rxn
   cardiolipin (1-16:1, 2-16:1, 3-18:0, 4-16:1) [mitochondrial membrane] => 1.37789 cardiolipin backbone [mitochondrial membrane] + 0.763239 C16:1 chain [cytoplasm] + 0.284483 C18:0 chain [cytoplasm]
   Note: NOTES: pseudo-reaction part of the SLIMEr formalism (PR #112); units in mg/gDWh

880. cardiolipin (1-16:1, 2-16:1, 3-18:1, 4-16:1) [mitochondrial membrane] SLIME rxn
   cardiolipin (1-16:1, 2-16:1, 3-18:1, 4-16:1) [mitochondrial membrane] => 1.37386 cardiolipin backbone [mitochondrial membrane] + 0.763239 C16:1 chain [cytoplasm] + 0.282467 C18:1 chain [cytoplasm]
   Note: NOTES: pseudo-reaction part of the SLIMEr formalism (PR #112); units in mg/gDWh

881. cardiolipin (1-16:1, 2-16:1, 3-16:0, 4-18:1) [mitochondrial membrane] SLIME rxn
   cardiolipin (1-16:1, 2-16:1, 3-16:0, 4-18:1) [mitochondrial membrane] => 1.37789 cardiolipin backbone [mitochondrial membrane] + 0.256429 C16:0 chain [cytoplasm] + 0.508826 C16:1 chain [cytoplasm] + 0.282467 C18:1 chain [cytoplasm]
   Note: NOTES: pseudo-reaction part of the SLIMEr formalism (PR #112); units in mg/gDWh

882. cardiolipin (1-16:1, 2-16:1, 3-16:1, 4-18:1) [mitochondrial membrane] SLIME rxn
   cardiolipin (1-16:1, 2-16:1, 3-16:1, 4-18:1) [mitochondrial membrane] => 1.37386 cardiolipin backbone [mitochondrial membrane] + 0.763239 C16:1 chain [cytoplasm] + 0.282467 C18:1 chain [cytoplasm]
   Note: NOTES: pseudo-reaction part of the SLIMEr formalism (PR #112); units in mg/gDWh

883. cardiolipin (1-18:0, 2-16:1, 3-16:0, 4-16:1) [mitochondrial membrane] SLIME rxn
   cardiolipin (1-18:0, 2-16:1, 3-16:0, 4-16:1) [mitochondrial membrane] => 1.37991 cardiolipin backbone [mitochondrial membrane] + 0.256429 C16:0 chain [cytoplasm] + 0.508826 C16:1 chain [cytoplasm] + 0.284483 C18:0 chain [cytoplasm]
   Note: NOTES: pseudo-reaction part of the SLIMEr formalism (PR #112); units in mg/gDWh

884. cardiolipin (1-18:0, 2-16:1, 3-16:1, 4-16:1) [mitochondrial membrane] SLIME rxn
   cardiolipin (1-18:0, 2-16:1, 3-16:1, 4-16:1) [mitochondrial membrane] => 1.37587 cardiolipin backbone [mitochondrial membrane] + 0.763239 C16:1 chain [cytoplasm] + 0.284483 C18:0 chain [cytoplasm]
   Note: NOTES: pseudo-reaction part of the SLIMEr formalism (PR #112); units in mg/gDWh

885. cardiolipin (1-18:0, 2-16:1, 3-18:0, 4-16:1) [mitochondrial membrane] SLIME rxn
   cardiolipin (1-18:0, 2-16:1, 3-18:0, 4-16:1) [mitochondrial membrane] => 1.40796 cardiolipin backbone [mitochondrial membrane] + 0.508826 C16:1 chain [cytoplasm] + 0.568965 C18:0 chain [cytoplasm]
   Note: NOTES: pseudo-reaction part of the SLIMEr formalism (PR #112); units in mg/gDWh

886. cardiolipin (1-18:0, 2-16:1, 3-18:1, 4-16:1) [mitochondrial membrane] SLIME rxn
   cardiolipin (1-18:0, 2-16:1, 3-18:1, 4-16:1) [mitochondrial membrane] => 1.40393 cardiolipin backbone [mitochondrial membrane] + 0.508826 C16:1 chain [cytoplasm] + 0.284483 C18:0 chain [cytoplasm] + 0.282467 C18:1 chain [cytoplasm]
   Note: NOTES: pseudo-reaction part of the SLIMEr formalism (PR #112); units in mg/gDWh

887. cardiolipin (1-18:0, 2-16:1, 3-16:0, 4-18:1) [mitochondrial membrane] SLIME rxn
   cardiolipin (1-18:0, 2-16:1, 3-16:0, 4-18:1) [mitochondrial membrane] => 1.40796 cardiolipin backbone [mitochondrial membrane] + 0.256429 C16:0 chain [cytoplasm] + 0.254413 C16:1 chain [cytoplasm] + 0.284483 C18:0 chain [cytoplasm] + 0.282467 C18:1 chain [cytoplasm]
   Note: NOTES: pseudo-reaction part of the SLIMEr formalism (PR #112); units in mg/gDWh

888. cardiolipin (1-18:0, 2-16:1, 3-16:1, 4-18:1) [mitochondrial membrane] SLIME rxn
   cardiolipin (1-18:0, 2-16:1, 3-16:1, 4-18:1) [mitochondrial membrane] => 1.40393 cardiolipin backbone [mitochondrial membrane] + 0.508826 C16:1 chain [cytoplasm] + 0.284483 C18:0 chain [cytoplasm] + 0.282467 C18:1 chain [cytoplasm]
   Note: NOTES: pseudo-reaction part of the SLIMEr formalism (PR #112); units in mg/gDWh

889. cardiolipin (1-18:1, 2-16:1, 3-16:0, 4-16:1) [mitochondrial membrane] SLIME rxn
   cardiolipin (1-18:1, 2-16:1, 3-16:0, 4-16:1) [mitochondrial membrane] => 1.37789 cardiolipin backbone [mitochondrial membrane] + 0.256429 C16:0 chain [cytoplasm] + 0.508826 C16:1 chain [cytoplasm] + 0.282467 C18:1 chain [cytoplasm]
   Note: NOTES: pseudo-reaction part of the SLIMEr formalism (PR #112); units in mg/gDWh

890. cardiolipin (1-18:1, 2-16:1, 3-16:1, 4-16:1) [mitochondrial membrane] SLIME rxn
   cardiolipin (1-18:1, 2-16:1, 3-16:1, 4-16:1) [mitochondrial membrane] => 1.37386 cardiolipin backbone [mitochondrial membrane] + 0.763239 C16:1 chain [cytoplasm] + 0.282467 C18:1 chain [cytoplasm]
   Note: NOTES: pseudo-reaction part of the SLIMEr formalism (PR #112); units in mg/gDWh

891. cardiolipin (1-18:1, 2-16:1, 3-18:0, 4-16:1) [mitochondrial membrane] SLIME rxn
   cardiolipin (1-18:1, 2-16:1, 3-18:0, 4-16:1) [mitochondrial membrane] => 1.40594 cardiolipin backbone [mitochondrial membrane] + 0.508826 C16:1 chain [cytoplasm] + 0.284483 C18:0 chain [cytoplasm] + 0.282467 C18:1 chain [cytoplasm]
   Note: NOTES: pseudo-reaction part of the SLIMEr formalism (PR #112); units in mg/gDWh

892. cardiolipin (1-18:1, 2-16:1, 3-18:1, 4-16:1) [mitochondrial membrane] SLIME rxn
   cardiolipin (1-18:1, 2-16:1, 3-18:1, 4-16:1) [mitochondrial membrane] => 1.40191 cardiolipin backbone [mitochondrial membrane] + 0.508826 C16:1 chain [cytoplasm] + 0.564934 C18:1 chain [cytoplasm]
   Note: NOTES: pseudo-reaction part of the SLIMEr formalism (PR #112); units in mg/gDWh

893. cardiolipin (1-18:1, 2-16:1, 3-16:0, 4-18:1) [mitochondrial membrane] SLIME rxn
   cardiolipin (1-18:1, 2-16:1, 3-16:0, 4-18:1) [mitochondrial membrane] => 1.40594 cardiolipin backbone [mitochondrial membrane] + 0.256429 C16:0 chain [cytoplasm] + 0.254413 C16:1 chain [cytoplasm] + 0.564934 C18:1 chain [cytoplasm]
   Note: NOTES: pseudo-reaction part of the SLIMEr formalism (PR #112); units in mg/gDWh

894. cardiolipin (1-18:1, 2-16:1, 3-16:1, 4-18:1) [mitochondrial membrane] SLIME rxn
   cardiolipin (1-18:1, 2-16:1, 3-16:1, 4-18:1) [mitochondrial membrane] => 1.40191 cardiolipin backbone [mitochondrial membrane] + 0.508826 C16:1 chain [cytoplasm] + 0.564934 C18:1 chain [cytoplasm]
   Note: NOTES: pseudo-reaction part of the SLIMEr formalism (PR #112); units in mg/gDWh

895. cardiolipin (1-16:0, 2-18:1, 3-16:0, 4-16:1) [mitochondrial membrane] SLIME rxn
   cardiolipin (1-16:0, 2-18:1, 3-16:0, 4-16:1) [mitochondrial membrane] => 1.37991 cardiolipin backbone [mitochondrial membrane] + 0.512858 C16:0 chain [cytoplasm] + 0.254413 C16:1 chain [cytoplasm] + 0.282467 C18:1 chain [cytoplasm]
   Note: NOTES: pseudo-reaction part of the SLIMEr formalism (PR #112); units in mg/gDWh

896. cardiolipin (1-16:0, 2-18:1, 3-16:1, 4-16:1) [mitochondrial membrane] SLIME rxn
   cardiolipin (1-16:0, 2-18:1, 3-16:1, 4-16:1) [mitochondrial membrane] => 1.37587 cardiolipin backbone [mitochondrial membrane] + 0.256429 C16:0 chain [cytoplasm] + 0.508826 C16:1 chain [cytoplasm] + 0.282467 C18:1 chain [cytoplasm]
   Note: NOTES: pseudo-reaction part of the SLIMEr formalism (PR #112); units in mg/gDWh

897. cardiolipin (1-16:0, 2-18:1, 3-18:0, 4-16:1) [mitochondrial membrane] SLIME rxn
   cardiolipin (1-16:0, 2-18:1, 3-18:0, 4-16:1) [mitochondrial membrane] => 1.40796 cardiolipin backbone [mitochondrial membrane] + 0.256429 C16:0 chain [cytoplasm] + 0.254413 C16:1 chain [cytoplasm] + 0.284483 C18:0 chain [cytoplasm] + 0.282467 C18:1 chain [cytoplasm]
   Note: NOTES: pseudo-reaction part of the SLIMEr formalism (PR #112); units in mg/gDWh

898. cardiolipin (1-16:0, 2-18:1, 3-18:1, 4-16:1) [mitochondrial membrane] SLIME rxn
   cardiolipin (1-16:0, 2-18:1, 3-18:1, 4-16:1) [mitochondrial membrane] => 1.40393 cardiolipin backbone [mitochondrial membrane] + 0.256429 C16:0 chain [cytoplasm] + 0.254413 C16:1 chain [cytoplasm] + 0.564934 C18:1 chain [cytoplasm]
   Note: NOTES: pseudo-reaction part of the SLIMEr formalism (PR #112); units in mg/gDWh

899. cardiolipin (1-16:0, 2-18:1, 3-16:0, 4-18:1) [mitochondrial membrane] SLIME rxn
   cardiolipin (1-16:0, 2-18:1, 3-16:0, 4-18:1) [mitochondrial membrane] => 1.40796 cardiolipin backbone [mitochondrial membrane] + 0.512858 C16:0 chain [cytoplasm] + 0.564934 C18:1 chain [cytoplasm]
   Note: NOTES: pseudo-reaction part of the SLIMEr formalism (PR #112); units in mg/gDWh

900. cardiolipin (1-16:0, 2-18:1, 3-16:1, 4-18:1) [mitochondrial membrane] SLIME rxn
   cardiolipin (1-16:0, 2-18:1, 3-16:1, 4-18:1) [mitochondrial membrane] => 1.40393 cardiolipin backbone [mitochondrial membrane] + 0.256429 C16:0 chain [cytoplasm] + 0.254413 C16:1 chain [cytoplasm] + 0.564934 C18:1 chain [cytoplasm]
   Note: NOTES: pseudo-reaction part of the SLIMEr formalism (PR #112); units in mg/gDWh

901. cardiolipin (1-16:1, 2-18:1, 3-16:0, 4-16:1) [mitochondrial membrane] SLIME rxn
   cardiolipin (1-16:1, 2-18:1, 3-16:0, 4-16:1) [mitochondrial membrane] => 1.37789 cardiolipin backbone [mitochondrial membrane] + 0.256429 C16:0 chain [cytoplasm] + 0.508826 C16:1 chain [cytoplasm] + 0.282467 C18:1 chain [cytoplasm]
   Note: NOTES: pseudo-reaction part of the SLIMEr formalism (PR #112); units in mg/gDWh

902. cardiolipin (1-16:1, 2-18:1, 3-16:1, 4-16:1) [mitochondrial membrane] SLIME rxn
   cardiolipin (1-16:1, 2-18:1, 3-16:1, 4-16:1) [mitochondrial membrane] => 1.37386 cardiolipin backbone [mitochondrial membrane] + 0.763239 C16:1 chain [cytoplasm] + 0.282467 C18:1 chain [cytoplasm]
   Note: NOTES: pseudo-reaction part of the SLIMEr formalism (PR #112); units in mg/gDWh

903. cardiolipin (1-16:1, 2-18:1, 3-18:0, 4-16:1) [mitochondrial membrane] SLIME rxn
   cardiolipin (1-16:1, 2-18:1, 3-18:0, 4-16:1) [mitochondrial membrane] => 1.40594 cardiolipin backbone [mitochondrial membrane] + 0.508826 C16:1 chain [cytoplasm] + 0.284483 C18:0 chain [cytoplasm] + 0.282467 C18:1 chain [cytoplasm]
   Note: NOTES: pseudo-reaction part of the SLIMEr formalism (PR #112); units in mg/gDWh

904. cardiolipin (1-16:1, 2-18:1, 3-18:1, 4-16:1) [mitochondrial membrane] SLIME rxn
   cardiolipin (1-16:1, 2-18:1, 3-18:1, 4-16:1) [mitochondrial membrane] => 1.40191 cardiolipin backbone [mitochondrial membrane] + 0.508826 C16:1 chain [cytoplasm] + 0.564934 C18:1 chain [cytoplasm]
   Note: NOTES: pseudo-reaction part of the SLIMEr formalism (PR #112); units in mg/gDWh

905. cardiolipin (1-16:1, 2-18:1, 3-16:0, 4-18:1) [mitochondrial membrane] SLIME rxn
   cardiolipin (1-16:1, 2-18:1, 3-16:0, 4-18:1) [mitochondrial membrane] => 1.40594 cardiolipin backbone [mitochondrial membrane] + 0.256429 C16:0 chain [cytoplasm] + 0.254413 C16:1 chain [cytoplasm] + 0.564934 C18:1 chain [cytoplasm]
   Note: NOTES: pseudo-reaction part of the SLIMEr formalism (PR #112); units in mg/gDWh

906. cardiolipin (1-16:1, 2-18:1, 3-16:1, 4-18:1) [mitochondrial membrane] SLIME rxn
   cardiolipin (1-16:1, 2-18:1, 3-16:1, 4-18:1) [mitochondrial membrane] => 1.40191 cardiolipin backbone [mitochondrial membrane] + 0.508826 C16:1 chain [cytoplasm] + 0.564934 C18:1 chain [cytoplasm]
   Note: NOTES: pseudo-reaction part of the SLIMEr formalism (PR #112); units in mg/gDWh

907. cardiolipin (1-18:1, 2-18:1, 3-16:0, 4-16:1) [mitochondrial membrane] SLIME rxn
   cardiolipin (1-18:1, 2-18:1, 3-16:0, 4-16:1) [mitochondrial membrane] => 1.40594 cardiolipin backbone [mitochondrial membrane] + 0.256429 C16:0 chain [cytoplasm] + 0.254413 C16:1 chain [cytoplasm] + 0.564934 C18:1 chain [cytoplasm]
   Note: NOTES: pseudo-reaction part of the SLIMEr formalism (PR #112); units in mg/gDWh

908. cardiolipin (1-18:1, 2-18:1, 3-16:1, 4-16:1) [mitochondrial membrane] SLIME rxn
   cardiolipin (1-18:1, 2-18:1, 3-16:1, 4-16:1) [mitochondrial membrane] => 1.40191 cardiolipin backbone [mitochondrial membrane] + 0.508826 C16:1 chain [cytoplasm] + 0.564934 C18:1 chain [cytoplasm]
   Note: NOTES: pseudo-reaction part of the SLIMEr formalism (PR #112); units in mg/gDWh

909. cardiolipin (1-18:1, 2-18:1, 3-18:0, 4-16:1) [mitochondrial membrane] SLIME rxn
   cardiolipin (1-18:1, 2-18:1, 3-18:0, 4-16:1) [mitochondrial membrane] => 1.434 cardiolipin backbone [mitochondrial membrane] + 0.254413 C16:1 chain [cytoplasm] + 0.284483 C18:0 chain [cytoplasm] + 0.564934 C18:1 chain [cytoplasm]
   Note: NOTES: pseudo-reaction part of the SLIMEr formalism (PR #112); units in mg/gDWh

910. cardiolipin (1-18:1, 2-18:1, 3-18:1, 4-16:1) [mitochondrial membrane] SLIME rxn
   cardiolipin (1-18:1, 2-18:1, 3-18:1, 4-16:1) [mitochondrial membrane] => 1.42997 cardiolipin backbone [mitochondrial membrane] + 0.254413 C16:1 chain [cytoplasm] + 0.8474 C18:1 chain [cytoplasm]
   Note: NOTES: pseudo-reaction part of the SLIMEr formalism (PR #112); units in mg/gDWh

911. cardiolipin (1-18:1, 2-18:1, 3-16:0, 4-18:1) [mitochondrial membrane] SLIME rxn
   cardiolipin (1-18:1, 2-18:1, 3-16:0, 4-18:1) [mitochondrial membrane] => 1.434 cardiolipin backbone [mitochondrial membrane] + 0.256429 C16:0 chain [cytoplasm] + 0.8474 C18:1 chain [cytoplasm]
   Note: NOTES: pseudo-reaction part of the SLIMEr formalism (PR #112); units in mg/gDWh

912. cardiolipin (1-18:1, 2-18:1, 3-16:1, 4-18:1) [mitochondrial membrane] SLIME rxn
   cardiolipin (1-18:1, 2-18:1, 3-16:1, 4-18:1) [mitochondrial membrane] => 1.42997 cardiolipin backbone [mitochondrial membrane] + 0.254413 C16:1 chain [cytoplasm] + 0.8474 C18:1 chain [cytoplasm]
   Note: NOTES: pseudo-reaction part of the SLIMEr formalism (PR #112); units in mg/gDWh

913. cardiolipin (1-16:0, 2-16:1, 3-18:1, 4-18:1) [mitochondrial membrane] SLIME rxn
   cardiolipin (1-16:0, 2-16:1, 3-18:1, 4-18:1) [mitochondrial membrane] => 1.40393 cardiolipin backbone [mitochondrial membrane] + 0.256429 C16:0 chain [cytoplasm] + 0.254413 C16:1 chain [cytoplasm] + 0.564934 C18:1 chain [cytoplasm]
   Note: NOTES: pseudo-reaction part of the SLIMEr formalism (PR #112); units in mg/gDWh

914. cardiolipin (1-16:1, 2-16:1, 3-18:1, 4-18:1) [mitochondrial membrane] SLIME rxn
   cardiolipin (1-16:1, 2-16:1, 3-18:1, 4-18:1) [mitochondrial membrane] => 1.40191 cardiolipin backbone [mitochondrial membrane] + 0.508826 C16:1 chain [cytoplasm] + 0.564934 C18:1 chain [cytoplasm]
   Note: NOTES: pseudo-reaction part of the SLIMEr formalism (PR #112); units in mg/gDWh

915. cardiolipin (1-18:0, 2-16:1, 3-18:1, 4-18:1) [mitochondrial membrane] SLIME rxn
   cardiolipin (1-18:0, 2-16:1, 3-18:1, 4-18:1) [mitochondrial membrane] => 1.43198 cardiolipin backbone [mitochondrial membrane] + 0.254413 C16:1 chain [cytoplasm] + 0.284483 C18:0 chain [cytoplasm] + 0.564934 C18:1 chain [cytoplasm]
   Note: NOTES: pseudo-reaction part of the SLIMEr formalism (PR #112); units in mg/gDWh

916. cardiolipin (1-18:1, 2-16:1, 3-18:1, 4-18:1) [mitochondrial membrane] SLIME rxn
   cardiolipin (1-18:1, 2-16:1, 3-18:1, 4-18:1) [mitochondrial membrane] => 1.42997 cardiolipin backbone [mitochondrial membrane] + 0.254413 C16:1 chain [cytoplasm] + 0.8474 C18:1 chain [cytoplasm]
   Note: NOTES: pseudo-reaction part of the SLIMEr formalism (PR #112); units in mg/gDWh

917. cardiolipin (1-16:0, 2-18:1, 3-18:1, 4-18:1) [mitochondrial membrane] SLIME rxn
   cardiolipin (1-16:0, 2-18:1, 3-18:1, 4-18:1) [mitochondrial membrane] => 1.43198 cardiolipin backbone [mitochondrial membrane] + 0.256429 C16:0 chain [cytoplasm] + 0.8474 C18:1 chain [cytoplasm]
   Note: NOTES: pseudo-reaction part of the SLIMEr formalism (PR #112); units in mg/gDWh

918. cardiolipin (1-16:1, 2-18:1, 3-18:1, 4-18:1) [mitochondrial membrane] SLIME rxn
   cardiolipin (1-16:1, 2-18:1, 3-18:1, 4-18:1) [mitochondrial membrane] => 1.42997 cardiolipin backbone [mitochondrial membrane] + 0.254413 C16:1 chain [cytoplasm] + 0.8474 C18:1 chain [cytoplasm]
   Note: NOTES: pseudo-reaction part of the SLIMEr formalism (PR #112); units in mg/gDWh

919. Iron sulfur cluster assembly protein 2, mitochondrial (Iron sulfur cluster scaffold protein 2)
   S-sulfanyl-[L-cysteine desulfurase] + [disordered-form [Fe-S] cluster scaffold protein] => S-sulfanyl-[cysteine desulfurase]-[disordered-form scaffold protein] complex  (mitochondrion)
   Genes: ISU2 or ISU1
   Note: NOTES: added after new annotation (PR #142)

920. Maltodextrin glucosidase (maltotriose), EC 3.2.1.20
   H2O + alpha-maltotriose => D-glucose + maltose  (extracellular)
   Note: NOTES: added after the Biolog update (PR #149); seed:rxn05746;alpha-maltotriose_C Source

921. alpha-glucosidase (reversible), EC 3.2.1.20
   D-fructose + D-glucose => H2O + turanose  (extracellular)
   Note: NOTES: added after the Biolog update (PR #149); sabiork:11699;turanose_C Source

922. alpha-glucosidase, EC 3.2.1.20
   H2O + turanose => D-fructose + D-glucose  (extracellular)
   Note: NOTES: added after the Biolog update (PR #149); sabiork:11699;turanose_C Source

923. maltose transport
   H+ [extracellular] + maltose [extracellular] => H+ [cytoplasm] + maltose [cytoplasm]
   Genes: MAL31 or MPH2 or MAL11 or MPH3

924. Pyrophosphate transport in via proton symport
   2 H+ [extracellular] + diphosphate [extracellular] => diphosphate [cytoplasm] + 2 H+ [cytoplasm]
   Note: NOTES: added after the Biolog update (PR #149); seed:rxn11395;diphosphate_P Source

925. AMP transport in/out via proton symport
   H+ [extracellular] + AMP [extracellular] => AMP [cytoplasm] + H+ [cytoplasm]
   Note: NOTES: added after the Biolog update (PR #149); seed:rxn05497;AMP_P Source

926. CMP transport in/out via proton symport
   H+ [extracellular] + CMP [extracellular] => CMP [cytoplasm] + H+ [cytoplasm]
   Note: NOTES: added after the Biolog update (PR #149); seed:rxn05525;CMP_P Source

927. Dihydroxy-acid dehydratase, mitochondrial
   3-methyl-2-oxobutanoate => 3-hydroxy-3-methyl-2-oxobutanoate  (cytoplasm)
   Note: NOTES: metabolites observed in metabolomics data (PR #156)

928. Ketol-acid reductoisomerase, mitochondrial
   NADPH + 2-acetyllactic acid => H+ + NADP(+) + 3-hydroxy-3-methyl-2-oxobutanoate  (cytoplasm)
   Note: NOTES: metabolites observed in metabolomics data (PR #156)

929. phosphate transport
   phosphate [cytoplasm] => phosphate [Golgi]
   Note: NOTES: added after Gapfilling (PR #185); MNXR102871

930. UDP transport
   UDP [cytoplasm] => UDP [Golgi]
   Note: NOTES: added after Gapfilling (PR #185); MNXR105076

931. UDP transport
   UDP [cytoplasm] => UDP [nucleus]
   Note: NOTES: added after Gapfilling (PR #185); MNXR105076

932. ATP transport, EC 2.7.4.6
   ATP [cytoplasm] + ADP [vacuole] => ADP [cytoplasm] + ATP [vacuole]
   Note: NOTES: added after Gapfilling (PR #185); MNXR96123

933. ATP transport, EC 2.7.4.6
   ATP [cytoplasm] + ADP [endoplasmic reticulum membrane] => ADP [cytoplasm] + ATP [endoplasmic reticulum membrane]
   Note: NOTES: added after Gapfilling (PR #185); MNXR96123

934. nitrite transport via diffusion (extracellular to periplasm)
   Nitrite [extracellular] => Nitrite [cytoplasm]
   Note: NOTES: added after Gapfilling;

935. ADP/ATP transporter (reversible)
   ADP [mitochondrion] + ATP [cytoplasm] => ADP [cytoplasm] + ATP [mitochondrion]
   Genes: PET9 or AAC3 or AAC1

936. ammonia transport (reversible)
   ammonium [cytoplasm] => ammonium [extracellular]
   Genes: ATO3 or MEP1 or MEP2 or MEP3

937. phosphate transport (reversible)
   H+ [cytoplasm] + phosphate [cytoplasm] => H+ [extracellular] + phosphate [extracellular]
   Genes: PHO89 or PHO87 or PHO90 or PHO84 or PHO91

938. sodium proton antiporter (reversible)
   H+ [cytoplasm] + sodium [extracellular] => H+ [extracellular] + sodium [cytoplasm]
   Genes: NHX1 or NHA1

939. water diffusion (reversible)
   H2O [cytoplasm] => H2O [extracellular]
   Genes: AQY2 or AQY1

940. ADP transport (reversible)
   ADP [nucleus] => ADP [cytoplasm]

941. ADP transport (reversible)
   ADP [endoplasmic reticulum] => ADP [cytoplasm]

942. AMP transport (reversible)
   AMP [cytoplasm] => AMP [nucleus]

943. ATP diffusion (reversible)
   ATP [nucleus] => ATP [cytoplasm]

944. ATP transport (reversible)
   ATP [endoplasmic reticulum] => ATP [cytoplasm]

945. CO2 transport (reversible)
   carbon dioxide [endoplasmic reticulum] => carbon dioxide [cytoplasm]

946. CO2 transport (reversible)
   carbon dioxide [cytoplasm] => carbon dioxide [nucleus]

947. CO2 transport (reversible)
   carbon dioxide [peroxisome] => carbon dioxide [cytoplasm]

948. CO2 transport (reversible)
   carbon dioxide [mitochondrion] => carbon dioxide [cytoplasm]

949. CO2 transport (reversible)
   carbon dioxide [extracellular] => carbon dioxide [cytoplasm]

950. coenzyme A transport (reversible)
   coenzyme A [endoplasmic reticulum] => coenzyme A [cytoplasm]

951. coenzyme A transport (reversible)
   coenzyme A [nucleus] => coenzyme A [cytoplasm]

952. coenzyme A transport (reversible)
   coenzyme A [cytoplasm] => coenzyme A [peroxisome]

953. diphosphate transport (reversible)
   diphosphate [peroxisome] => diphosphate [cytoplasm]

954. GDP transport (reversible)
   GDP [cytoplasm] => GDP [Golgi]

955. GDP transport (reversible)
   GDP [nucleus] => GDP [cytoplasm]

956. H+ diffusion (reversible)
   H+ [endoplasmic reticulum] => H+ [cytoplasm]

957. H+ diffusion (reversible)
   H+ [Golgi] => H+ [cytoplasm]

958. H+ diffusion (reversible)
   H+ [lipid particle] => H+ [cytoplasm]

959. H+ diffusion (reversible)
   H+ [nucleus] => H+ [cytoplasm]

960. H+ diffusion (reversible)
   H+ [peroxisome] => H+ [cytoplasm]

961. H+ diffusion (reversible)
   H+ [vacuole] => H+ [cytoplasm]

962. hydrogen peroxide transport (reversible)
   hydrogen peroxide [nucleus] => hydrogen peroxide [cytoplasm]

963. NADPH transport (reversible)
   NADPH [endoplasmic reticulum] => NADPH [cytoplasm]

964. NH3 transport (reversible)
   ammonium [mitochondrion] => ammonium [cytoplasm]

965. O2 transport (reversible)
   oxygen [endoplasmic reticulum] => oxygen [cytoplasm]

966. O2 transport (reversible)
   oxygen [mitochondrion] => oxygen [cytoplasm]

967. O2 transport (reversible)
   oxygen [cytoplasm] => oxygen [extracellular]

968. O2 transport (reversible)
   oxygen [peroxisome] => oxygen [cytoplasm]

969. phosphate transport (reversible)
   phosphate [vacuole] => phosphate [cytoplasm]
   Genes: PHO87 or PHO90 or PHO91

970. pyrophosphate transport (reversible)
   diphosphate [mitochondrion] => diphosphate [cytoplasm]

971. water diffusion (reversible)
   H2O [endoplasmic reticulum] => H2O [cytoplasm]
   Genes: AQY2 or AQY1

972. water diffusion (reversible)
   H2O [Golgi] => H2O [cytoplasm]

973. water diffusion (reversible)
   H2O [mitochondrion] => H2O [cytoplasm]

974. water diffusion (reversible)
   H2O [nucleus] => H2O [cytoplasm]

975. water diffusion (reversible)
   H2O [peroxisome] => H2O [cytoplasm]

976. water diffusion (reversible)
   H2O [vacuole] => H2O [cytoplasm]

977. coenzyme A: cytoplasm to LP (reversible)
   coenzyme A [lipid particle] => coenzyme A [cytoplasm]

978. H+ transport, cytoplasm-ER membrane (reversible)
   H+ [endoplasmic reticulum membrane] => H+ [cytoplasm]

979. H2O transport, cytoplasm-ER membrane (reversible)
   H2O [endoplasmic reticulum membrane] => H2O [cytoplasm]
   Genes: AQY2 or AQY1

980. CO2 transport, cytoplasm-ER membrane (reversible)
   carbon dioxide [endoplasmic reticulum membrane] => carbon dioxide [cytoplasm]

981. coenzyme A transport, cytoplasm-ER membrane (reversible)
   coenzyme A [endoplasmic reticulum membrane] => coenzyme A [cytoplasm]

982. NADPH transport, cytoplasm-ER membrane (reversible)
   NADPH [endoplasmic reticulum membrane] => NADPH [cytoplasm]

983. O2 transport, cytoplasm-ER membrane (reversible)
   oxygen [endoplasmic reticulum membrane] => oxygen [cytoplasm]

984. NADH transport, cytoplasm-ER membrane (reversible)
   NADH [endoplasmic reticulum membrane] => NADH [cytoplasm]

985. NAD transport, cytoplasm-ER membrane (reversible)
   NAD [endoplasmic reticulum membrane] => NAD [cytoplasm]

986. diphosphate transport, cytoplasm-ER membrane (reversible)
   diphosphate [endoplasmic reticulum membrane] => diphosphate [cytoplasm]

987. phosphate transport, cytoplasm-ER membrane (reversible)
   phosphate [endoplasmic reticulum membrane] => phosphate [cytoplasm]

988. CMP transport, cytoplasm-ER membrane (reversible)
   CMP [endoplasmic reticulum membrane] => CMP [cytoplasm]

989. ATP transport, cytoplasm-ER membrane (reversible)
   ATP [endoplasmic reticulum membrane] => ATP [cytoplasm]

990. AMP transport, cytoplasm-ER membrane (reversible)
   AMP [endoplasmic reticulum membrane] => AMP [cytoplasm]

991. NADPH transport, cytoplasm-lipid particle (reversible)
   NADPH [lipid particle] => NADPH [cytoplasm]

992. ATP transport, cytoplasm-lipid particle (reversible)
   ATP [lipid particle] => ATP [cytoplasm]

993. AMP transport, cytoplasm-lipid particle (reversible)
   AMP [lipid particle] => AMP [cytoplasm]

994. diphosphate transport, cytoplasm-lipid particle (reversible)
   diphosphate [lipid particle] => diphosphate [cytoplasm]

995. H2O transport, cytoplasm-lipid particle (reversible)
   H2O [lipid particle] => H2O [cytoplasm]

996. ATP transport, cytoplasm-cell envelope (reversible)
   ATP [cell envelope] => ATP [cytoplasm]

997. ADP transport, cytoplasm-cell envelope (reversible)
   ADP [cell envelope] => ADP [cytoplasm]

998. H+ transport, cytoplasm-cell envelope (reversible)
   H+ [cell envelope] => H+ [cytoplasm]

999. H2O transport, cytoplasm-cell envelope (reversible)
   H2O [cell envelope] => H2O [cytoplasm]
   Genes: AQY2 or YLL053C or AQY1

1000. phosphate transport, cytoplasm-cell envelope (reversible)
   phosphate [cell envelope] => phosphate [cytoplasm]
   Genes: PHO87 or PHO90 or PHO84 or PHO91

1001. H2O transport, cytoplasm-vacuolar membrane (reversible)
   H2O [vacuolar membrane] => H2O [cytoplasm]

1002. phosphate transport, cytoplasm-vacuolar membrane (reversible)
   phosphate [vacuolar membrane] => phosphate [cytoplasm]
   Genes: PHO87 or PHO90 or PHO91

1003. H+ transport, cytoplasm-vacuolar membrane (reversible)
   H+ [vacuolar membrane] => H+ [cytoplasm]

1004. ATP transport, cytoplasm-vacuolar membrane (reversible)
   ATP [vacuolar membrane] => ATP [cytoplasm]

1005. ADP transport, cytoplasm-vacuolar membrane (reversible)
   ADP [vacuolar membrane] => ADP [cytoplasm]

1006. carbon dioxide transport, cytoplasm-vacuolar membrane (reversible)
   carbon dioxide [vacuolar membrane] => carbon dioxide [cytoplasm]

1007. H2O transport, cytoplasm-Golgi membrane (reversible)
   H2O [Golgi membrane] => H2O [cytoplasm]

1008. phosphate transport, cytoplasm-Golgi membrane (reversible)
   phosphate [Golgi membrane] => phosphate [cytoplasm]

1009. H+ transport, cytoplasm-Golgi membrane (reversible)
   H+ [Golgi membrane] => H+ [cytoplasm]

1010. carbon dioxide transport, cytoplasm-Golgi membrane (reversible)
   carbon dioxide [Golgi membrane] => carbon dioxide [cytoplasm]

1011. ATP transport, cytoplasm-Golgi membrane (reversible)
   ATP [Golgi membrane] => ATP [cytoplasm]

1012. ADP transport, cytoplasm-Golgi membrane (reversible)
   ADP [Golgi membrane] => ADP [cytoplasm]

1013. H2O transport, cytoplasm-mitochondrial membrane (reversible)
   H2O [mitochondrial membrane] => H2O [cytoplasm]

1014. carbon dioxide transport, cytoplasm-mitochondrial membrane (reversible)
   carbon dioxide [mitochondrial membrane] => carbon dioxide [cytoplasm]

1015. coenzyme A transport, mitochondrial membrane-cytoplasm (reversible)
   coenzyme A [cytoplasm] => coenzyme A [mitochondrial membrane]
   Genes: LEU5

1016. H+ transport, mitochondrion-mitochondrial membrane (reversible)
   H+ [mitochondrial membrane] => H+ [mitochondrion]

1017. CMP transport, mitochondrion-mitochondrial membrane (reversible)
   CMP [mitochondrial membrane] => CMP [mitochondrion]
   Genes: RIM2

1018. phosphate transport, mitochondrion-mitochondrial membrane (reversible)
   phosphate [mitochondrial membrane] => phosphate [mitochondrion]
   Genes: PIC2 or MIR1 or DIC1

1019. diphosphate transport, mitochondrion-mitochondrial membrane (reversible)
   diphosphate [mitochondrial membrane] => diphosphate [mitochondrion]

1020. Pyrophosphate transport in via proton symport (reversible)
   diphosphate [cytoplasm] + 2 H+ [cytoplasm] => 2 H+ [extracellular] + diphosphate [extracellular]
   Note: NOTES: added after the Biolog update (PR #149); seed:rxn11395;diphosphate_P Source

1021. AMP transport in/out via proton symport (reversible)
   AMP [cytoplasm] + H+ [cytoplasm] => H+ [extracellular] + AMP [extracellular]
   Note: NOTES: added after the Biolog update (PR #149); seed:rxn05497;AMP_P Source

1022. CMP transport in/out via proton symport (reversible)
   CMP [cytoplasm] + H+ [cytoplasm] => H+ [extracellular] + CMP [extracellular]
   Note: NOTES: added after the Biolog update (PR #149); seed:rxn05525;CMP_P Source

1023. phosphate transport (reversible)
   phosphate [Golgi] => phosphate [cytoplasm]
   Note: NOTES: added after Gapfilling (PR #185); MNXR102871

1024. UDP transport (reversible)
   UDP [Golgi] => UDP [cytoplasm]
   Note: NOTES: added after Gapfilling (PR #185); MNXR105076

1025. UDP transport (reversible)
   UDP [nucleus] => UDP [cytoplasm]
   Note: NOTES: added after Gapfilling (PR #185); MNXR105076

1026. ATP transport (reversible), EC 2.7.4.6
   ADP [cytoplasm] + ATP [vacuole] => ATP [cytoplasm] + ADP [vacuole]
   Note: NOTES: added after Gapfilling (PR #185); MNXR96123

1027. ATP transport (reversible), EC 2.7.4.6
   ADP [cytoplasm] + ATP [endoplasmic reticulum membrane] => ATP [cytoplasm] + ADP [endoplasmic reticulum membrane]
   Note: NOTES: added after Gapfilling (PR #185); MNXR96123

1028. heme O monooxygenase (arm)
   heme o + NADH + oxygen => pmet_r_0530  (mitochondrion)
   Genes: COX15 or (ARH1 and YAH1)

1029. heme O monooxygenase (No1)
   pmet_r_0530 [mitochondrion] + 1.3643e-05 prot_P40086 [cytoplasm] => H2O [mitochondrion] + heme a [mitochondrion] + NAD [mitochondrion]
   Genes: COX15

1030. heme a transport
   heme a [mitochondrion] => heme a [cytoplasm]

1031. heme a transport (reversible)
   heme a [cytoplasm] => heme a [mitochondrion]

1032. heme O monooxygenase (No2)
   1.3643e-05 prot_Q12184 [cytoplasm] + 1.3643e-05 prot_P48360 [cytoplasm] + pmet_r_0530 [mitochondrion] => H2O [mitochondrion] + heme a [mitochondrion] + NAD [mitochondrion]
   Genes: ARH1 and YAH1

1033. lactaldehyde dehydrogenase (arm)
   (S)-lactaldehyde + H2O + NAD => pmet_r_0696  (cytoplasm)
   Genes: YDR541C or YGL039W or ARI1 or GRE2

1034. lactaldehyde dehydrogenase (No1)
   2.3304e-08 prot_Q03049 + pmet_r_0696 => (S)-lactate + 2 H+ + NADH  (cytoplasm)
   Genes: YDR541C

1035. lactaldehyde dehydrogenase (No2)
   2.3304e-08 prot_P53183 + pmet_r_0696 => (S)-lactate + 2 H+ + NADH  (cytoplasm)
   Genes: YGL039W

1036. lactaldehyde dehydrogenase (No3)
   2.3304e-08 prot_P53111 + pmet_r_0696 => (S)-lactate + 2 H+ + NADH  (cytoplasm)
   Genes: ARI1

1037. lactaldehyde dehydrogenase (No4)
   2.4582e-06 prot_Q12068 + pmet_r_0696 => (S)-lactate + 2 H+ + NADH  (cytoplasm)
   Genes: GRE2

1038. NADH dehydrogenase, cytosolic/mitochondrial (arm)
   H+ [cytoplasm] + NADH [cytoplasm] + ubiquinone-6 [mitochondrion] => pmet_r_0770 [cytoplasm]
   Genes: NDE2 or NDE1

1039. NADH dehydrogenase, cytosolic/mitochondrial (No1)
   pmet_r_0770 [cytoplasm] + 0.0089606 prot_Q07500 [cytoplasm] => NAD [cytoplasm] + ubiquinol-6 [mitochondrion]
   Genes: NDE2

1040. NADH dehydrogenase, cytosolic/mitochondrial (No2)
   pmet_r_0770 [cytoplasm] + 0.0089606 prot_P40215 [cytoplasm] => NAD [cytoplasm] + ubiquinol-6 [mitochondrion]
   Genes: NDE1

1041. thioredoxin (arm)
   hydrogen peroxide + TRX1 => pmet_r_1037  (nucleus)
   Genes: (TRX2 and DOT5) or (TRX1 and DOT5)

1042. thioredoxin (No1)
   2.9026e-07 prot_P22803 [cytoplasm] + pmet_r_1037 [nucleus] + 2.9026e-07 prot_P40553 [cytoplasm] => 2 H2O [nucleus] + TRX1 disulphide [nucleus]
   Genes: TRX2 and DOT5

1043. thioredoxin (No2)
   2.9026e-07 prot_P22217 [cytoplasm] + pmet_r_1037 [nucleus] + 2.9026e-07 prot_P40553 [cytoplasm] => 2 H2O [nucleus] + TRX1 disulphide [nucleus]
   Genes: TRX1 and DOT5

1044. delta(3,5)-delta(2,4)-dienoyl-CoA isomerase (trans-3,cis-5-dodecadienoyl-CoA) (arm)
   trans-3,cis-5-dodecadienoyl-CoA => pmet_r_2301  (peroxisome)
   Genes: ECI1 or DCI1

1045. delta(3,5)-delta(2,4)-dienoyl-CoA isomerase (trans-3,cis-5-dodecadienoyl-CoA) (No1)
   4.2735e-05 prot_Q05871 [cytoplasm] + pmet_r_2301 [peroxisome] => trans-2,trans-4-dodecadienoyl-CoA [peroxisome]
   Genes: ECI1

1046. delta(3,5)-delta(2,4)-dienoyl-CoA isomerase (trans-3,cis-5-dodecadienoyl-CoA) (No2)
   4.2735e-05 prot_Q08558 [cytoplasm] + pmet_r_2301 [peroxisome] => trans-2,trans-4-dodecadienoyl-CoA [peroxisome]
   Genes: DCI1

1047. delta(3,5)-delta(2,4)-dienoyl-CoA isomerase (trans-3,cis-5-tetradecadienoyl-CoA) (arm)
   trans-3,cis-5-tetradecadienoyl-CoA => pmet_r_2302  (peroxisome)
   Genes: ECI1 or DCI1

1048. delta(3,5)-delta(2,4)-dienoyl-CoA isomerase (trans-3,cis-5-tetradecadienoyl-CoA) (No1)
   4.2735e-05 prot_Q05871 [cytoplasm] + pmet_r_2302 [peroxisome] => trans-2,trans-4-tetradecadienoyl-CoA [peroxisome]
   Genes: ECI1

1049. delta(3,5)-delta(2,4)-dienoyl-CoA isomerase (trans-3,cis-5-tetradecadienoyl-CoA) (No2)
   4.2735e-05 prot_Q08558 [cytoplasm] + pmet_r_2302 [peroxisome] => trans-2,trans-4-tetradecadienoyl-CoA [peroxisome]
   Genes: DCI1

1050. iron (II) transport (arm)
   iron(2+) => pmet_r_1178  (extracellular)
   Genes: FET5 or FET3 or FET4

1051. iron (II) transport (No1)
   pmet_r_1178 [extracellular] + 2.3304e-08 prot_P43561 [cytoplasm] => iron(2+) [cytoplasm]
   Genes: FET5

1052. iron (II) transport (No2)
   pmet_r_1178 [extracellular] + 2.3304e-08 prot_P38993 [cytoplasm] => iron(2+) [cytoplasm]
   Genes: FET3

1053. iron (II) transport (No3)
   pmet_r_1178 [extracellular] + 2.3304e-08 prot_P40988 [cytoplasm] => iron(2+) [cytoplasm]
   Genes: FET4

1054. thiamin phosphatase (arm)
   H2O + TMP => pmet_r_2064  (cytoplasm)
   Genes: PHO11 or PHO3 or PHO5 or DIA3 or PHO12

1055. thiamin phosphatase (No1)
   2.9899e-07 prot_P35842 + pmet_r_2064 => phosphate + thiamine  (cytoplasm)
   Genes: PHO11

1056. thiamin phosphatase (No2)
   2.9899e-07 prot_P24031 + pmet_r_2064 => phosphate + thiamine  (cytoplasm)
   Genes: PHO3

1057. thiamin phosphatase (No3)
   2.9899e-07 prot_P00635 + pmet_r_2064 => phosphate + thiamine  (cytoplasm)
   Genes: PHO5

1058. thiamin phosphatase (No4)
   2.9899e-07 prot_P52290 + pmet_r_2064 => phosphate + thiamine  (cytoplasm)
   Genes: DIA3

1059. thiamin phosphatase (No5)
   2.9899e-07 prot_P38693 + pmet_r_2064 => phosphate + thiamine  (cytoplasm)
   Genes: PHO12

1060. ATP:alpha-D-galactose 1-phosphotransferase (arm)
   ATP + alpha-D-Galactose => pmet_r_4222  (cytoplasm)
   Genes: GAL1 or GAL3

1061. ATP:alpha-D-galactose 1-phosphotransferase (No1)
   4.9781e-06 prot_P04385 + pmet_r_4222 => ADP + alpha-D-galactose 1-phosphate + H+  (cytoplasm)
   Genes: GAL1